# RNA processing > organelle machineries > RNA editing > plastidial RNA editing > CRR21 RNA editing factor

Organism: Arabidopsis thaliana
Source: MapMan bin assignment (Mercator4 X4, Ensembl Plants 39)

Genes assigned to this bin (1):
- CRR21 (Tetratricopeptide repeat (TPR)-like superfamily protein)

Identifier: 16.10.3.4.6
Parent bin: RNA processing > organelle machineries > RNA editing > plastidial RNA editing
